Gut microbiome atlas model msp_0887: Tryptophan metabolism
Organism: unclassified Lachnospiraceae (metagenomic species pangenome msp_0887)
7 reactions.
The model file names no subsystems; reactions are grouped by the subsystem or pathway that their identifiers have in BiGG, VMH, KEGG or MetaCyc, so a group may be only a fragment of its pathway.

- H2O + Formylanthranilate <-> Formate + H+ + Anthranilate in the cytosol. N-Formylanthranilate amidohydrolase (EC 3.5.1.9), no gene assigned.
- H2O + N-Formylkynurenine <-> Formate + H+ + L-Kynurenine in the cytosol. N-Formyl-L-kynurenine amidohydrolase (EC 3.5.1.9), no gene assigned.
- H2O + 5-Hydroxy-N-formylkynurenine <-> Formate + H+ + 5-Hydroxykynurenine in the cytosol. Aryl-formylamine amidohydrolase (EC 3.5.1.9), no gene assigned.
- H2O + NAD + Indoleacetaldehyde -> NADH + 2 H+ + Indoleacetate in the cytosol. Indole-3-acetaldehyde:NAD+ oxidoreductase (EC 1.2.1.3), no gene assigned.
- 2 H2O + 3-Indoleacetonitrile <-> NH3 + Indoleacetate in the cytosol. 3-Indoleacetonitrile aminohydrolase (EC 3.5.5.1), no gene assigned.
- H2O + Indole-3-acetamide -> NH3 + Indoleacetate in the cytosol. Indole-3-acetamide amidohydrolase (EC 3.5.1.4), no gene assigned.
- H2O + NAD + 5-Hydroxyindoleacetaldehyde -> NADH + 2 H+ + 5-Hydroxyindoleacetate in the cytosol. 5-Hydroxyindoleacetaldehyde:NAD+ oxidoreductase (EC 1.2.1.3), no gene assigned.